# Protein modification > targeting peptide maturation

Organism: Vaccinium macrocarpon
Source: MapMan bin assignment (PLAZA 5.0)

Protein modification > targeting peptide maturation > endomembrane system (23):
- vmacro07633
- vmacro11365
- vmacro20733
- vmacro06222
- vmacro06993
- vmacro19636
- vmacro20937
- vmacro05027
- vmacro12798
- vmacro04023
- vmacro03578
- vmacro17612
- vmacro17615
- vmacro23012
- vmacro22675
- vmacro10062
- vmacro20548
- vmacro06994
- vmacro20587
- vmacro00700
- vmacro00430
- vmacro18978
- vmacro09831

Protein modification > targeting peptide maturation > mitochondrion (13):
- vmacro04513
- vmacro20255
- vmacro18303
- vmacro01094
- vmacro10811
- vmacro01580
- vmacro06779
- vmacro05652
- vmacro02191
- vmacro10832
- vmacro11994
- vmacro06259
- vmacro05894

Protein modification > targeting peptide maturation > plastid (8):
- vmacro00532
- vmacro04473
- vmacro06224
- vmacro06982
- vmacro07662
- vmacro07783
- vmacro07869
- vmacro15971

Identifier: 18.11
Parent bin: Protein modification
Child terms with annotated genes: Protein modification > targeting peptide maturation > endomembrane system (23); Protein modification > targeting peptide maturation > mitochondrion (13); Protein modification > targeting peptide maturation > plastid (8)
